EMBL GEMs Paenibacillus rhizosphaerae FSL R5 0378: Carbohydrates and related molecules
Organism: Paenibacillus rhizosphaerae FSL R5 0378
9 reactions and 12 genes.
The model file names no subsystems; reactions are grouped by the subsystem or pathway that their identifiers have in BiGG, VMH, KEGG or MetaCyc, so a group may be only a fragment of its pathway.

1. Arabinose reductase (ARABRr), EC 1.1.1.2, 1.1.1.21
   L-Arabinose + H+ + NADPH <=> NADP+ + L Arabinitol  (cytosol)
   Genes: WP_076167137.1 or WP_076175554.1

2. Glyoxalate carboligase (GLXCBL), EC 4.1.1.47
   2 Glyoxylate + H+ => CO2 + 2 Hydroxy 3 oxopropanoate  (cytosol)

3. 2 hydroxy 3 oxopropionate reductase  NAD (HOXPRx), EC 1.1.1, 1.1.1.60
   (R)-Glycerate + NAD+ <=> H+ + NADH + 2 Hydroxy 3 oxopropanoate  (cytosol)
   Genes: WP_076165118.1

4. Gluconokinase (GNKr), EC 2.7.1.12
   ATP + D Gluconate => 6-Phospho-D-gluconate + ADP + H+  (cytosol)
   Genes: WP_076173604.1

5. Alpha N arabinofuranosidase (LAAF)
   3 H2O + Alpha L Arabinan => 3 L-Arabinose  (extracellular space)
   Genes: WP_076173560.1 or WP_084204064.1

6. Maltodextrin glucosidase  dextrin (MLTG6)
   2 H2O + Dextrin => 2 D-Glucose  (cytosol)
   Genes: WP_076168356.1

7. B phosphoglucomutase (PGMT_B), EC 5.4.2.6
   Beta D glucose 6 phosphate <=> Beta D Glucose 1 phosphate  (cytosol)
   Genes: WP_076172718.1

8. Salicin 6 phosphate glucohydrolase (S6PG), EC 3.2.1.86
   H2O + Salicin 6-phosphate => D-Glucose 6-phosphate + 2 Hydroxymethyl phenol  (cytosol)
   Genes: WP_076173018.1

9. Succinate dehydrogenase (SUCD5_BS)
   FADH2 [cytosol] + 2 H+ [extracellular space] + Menaquinone 7 [cytosol] => FAD [cytosol] + 2 H+ [cytosol] + Menaquinol 7 [cytosol]
   Genes: WP_076174065.1 and WP_076174068.1 and WP_076174070.1